# Valine, leucine and isoleucine degradation - Cellulomonas shaoxiangyii
KEGG pathway celz00280
Organism: Cellulomonas shaoxiangyii (Prokaryotes > Bacteria > Actinomycetota > Cellulomonas)
Projected from a reference pathway through KEGG orthologs, so not all of it need apply to this organism.
Class: Metabolism > Amino acid metabolism

Reactions
L-Leucine <=> 4-Methyl-2-oxopentanoate. L-Leucine + 2-Oxoglutarate <=> 4-Methyl-2-oxopentanoate + L-Glutamate (R01090, EC 2.6.1.42). Catalysed by branched-chain amino acid aminotransferase: E5225_09015, E5225_12190.
4-Methyl-2-oxopentanoate + Thiamin diphosphate => 3-Methyl-1-hydroxybutyl-ThPP. 4-Methyl-2-oxopentanoate + Thiamin diphosphate <=> 3-Methyl-1-hydroxybutyl-ThPP + CO2 (R07601, EC 1.2.4.4). Catalysed by 2-oxoisovalerate dehydrogenase E1 component subunit alpha: pdhA (E5225_16370); 2-oxoisovalerate dehydrogenase E1 component subunit beta: E5225_16365.
3-Methyl-1-hydroxybutyl-ThPP + Enzyme N6-(lipoyl)lysine <=> [Dihydrolipoyllysine-residue (2-methylpropanoyl)transferase] S-(3-methylbutanoyl)dihydrolipoyllysine + Thiamin diphosphate (R07602, EC 1.2.4.4). Catalysed by 2-oxoisovalerate dehydrogenase E1 component subunit alpha: pdhA; 2-oxoisovalerate dehydrogenase E1 component subunit beta: E5225_16365.
[Dihydrolipoyllysine-residue (2-methylpropanoyl)transferase] S-(3-methylbutanoyl)dihydrolipoyllysine => 3-Methylbutanoyl-CoA + Enzyme N6-(dihydrolipoyl)lysine. 3-Methylbutanoyl-CoA + Enzyme N6-(dihydrolipoyl)lysine <=> CoA + [Dihydrolipoyllysine-residue (2-methylpropanoyl)transferase] S-(3-methylbutanoyl)dihydrolipoyllysine (R04097, EC 2.3.1.168). Catalysed by 2-oxoisovalerate dehydrogenase E2 component (dihydrolipoyl transacylase): E5225_16360.
Enzyme N6-(dihydrolipoyl)lysine => Enzyme N6-(lipoyl)lysine. Enzyme N6-(dihydrolipoyl)lysine + NAD+ <=> Enzyme N6-(lipoyl)lysine + NADH + H+ (R07618, EC 1.8.1.4). Catalysed by dihydrolipoyl dehydrogenase: lpdA (E5225_07250).
Propanoyl-CoA => (S)-Methylmalonyl-CoA. ATP + Propanoyl-CoA + HCO3- <=> ADP + Orthophosphate + (S)-Methylmalonyl-CoA (R01859, EC 6.4.1.3). Catalysed by acetyl-CoA/propionyl-CoA/long-chain acyl-CoA carboxylase, biotin carboxylase, biotin carboxyl carrier protein: E5225_12870; propionyl-CoA/long-chain acyl-CoA carboxylase carboxyl transferase subunit: E5225_12825.
3-Methyl-2-oxobutanoic acid + Thiamin diphosphate => 2-Methyl-1-hydroxypropyl-ThPP. 3-Methyl-2-oxobutanoic acid + Thiamin diphosphate <=> 2-Methyl-1-hydroxypropyl-ThPP + CO2 (R07599, EC 1.2.4.4). Catalysed by 2-oxoisovalerate dehydrogenase E1 component subunit alpha: pdhA; 2-oxoisovalerate dehydrogenase E1 component subunit beta: E5225_16365.
2-Methyl-1-hydroxypropyl-ThPP + Enzyme N6-(lipoyl)lysine <=> [Dihydrolipoyllysine-residue (2-methylpropanoyl)transferase] S-(2-methylpropanoyl)dihydrolipoyllysine + Thiamin diphosphate (R07600, EC 1.2.4.4). Catalysed by 2-oxoisovalerate dehydrogenase E1 component subunit alpha: pdhA; 2-oxoisovalerate dehydrogenase E1 component subunit beta: E5225_16365.
(S)-3-Methyl-2-oxopentanoic acid + Thiamin diphosphate => 2-Methyl-1-hydroxybutyl-ThPP. (S)-3-Methyl-2-oxopentanoic acid + Thiamin diphosphate <=> 2-Methyl-1-hydroxybutyl-ThPP + CO2 (R07603, EC 1.2.4.4). Catalysed by 2-oxoisovalerate dehydrogenase E1 component subunit alpha: pdhA; 2-oxoisovalerate dehydrogenase E1 component subunit beta: E5225_16365.
Enzyme N6-(lipoyl)lysine + 2-Methyl-1-hydroxybutyl-ThPP => [Dihydrolipoyllysine-residue (2-methylpropanoyl)transferase] S-(2-methylbutanoyl)dihydrolipoyllysine + Thiamin diphosphate. 2-Methyl-1-hydroxybutyl-ThPP + Enzyme N6-(lipoyl)lysine <=> [Dihydrolipoyllysine-residue (2-methylpropanoyl)transferase] S-(2-methylbutanoyl)dihydrolipoyllysine + Thiamin diphosphate (R07604, EC 1.2.4.4). Catalysed by 2-oxoisovalerate dehydrogenase E1 component subunit alpha: pdhA; 2-oxoisovalerate dehydrogenase E1 component subunit beta: E5225_16365.
[Dihydrolipoyllysine-residue (2-methylpropanoyl)transferase] S-(2-methylbutanoyl)dihydrolipoyllysine => (S)-2-Methylbutanoyl-CoA + Enzyme N6-(dihydrolipoyl)lysine. (S)-2-Methylbutanoyl-CoA + Enzyme N6-(dihydrolipoyl)lysine <=> CoA + [Dihydrolipoyllysine-residue (2-methylpropanoyl)transferase] S-(2-methylbutanoyl)dihydrolipoyllysine (R03174, EC 2.3.1.168). Catalysed by 2-oxoisovalerate dehydrogenase E2 component (dihydrolipoyl transacylase): E5225_16360.
2-Methylacetoacetyl-CoA => Propanoyl-CoA + Acetyl-CoA. Propanoyl-CoA + Acetyl-CoA <=> CoA + 2-Methylacetoacetyl-CoA (R00927, EC 2.3.1.16). Catalysed by acetyl-CoA acyltransferase: E5225_09635.
Acetyl-CoA <=> Acetoacetyl-CoA. 2 Acetyl-CoA <=> CoA + Acetoacetyl-CoA (R00238, EC 2.3.1.16, 2.3.1.9). Catalysed by acetyl-CoA C-acetyltransferase: E5225_02790; acetyl-CoA acyltransferase: E5225_09635.
[Dihydrolipoyllysine-residue (2-methylpropanoyl)transferase] S-(2-methylpropanoyl)dihydrolipoyllysine => 2-Methylpropanoyl-CoA + Enzyme N6-(dihydrolipoyl)lysine. 2-Methylpropanoyl-CoA + Enzyme N6-(dihydrolipoyl)lysine <=> CoA + [Dihydrolipoyllysine-residue (2-methylpropanoyl)transferase] S-(2-methylpropanoyl)dihydrolipoyllysine (R02662, EC 2.3.1.168). Catalysed by 2-oxoisovalerate dehydrogenase E2 component (dihydrolipoyl transacylase): E5225_16360.
(S)-3-Hydroxyisobutyrate <=> (S)-Methylmalonate semialdehyde. (S)-3-Hydroxyisobutyrate + NAD+ <=> (S)-Methylmalonate semialdehyde + NADH + H+ (R05066, EC 1.1.1.31). Catalysed by 3-hydroxyisobutyrate dehydrogenase: E5225_16150.
L-Valine <=> 3-Methyl-2-oxobutanoic acid. L-Valine + 2-Oxoglutarate <=> 3-Methyl-2-oxobutanoic acid + L-Glutamate (R01214, EC 2.6.1.42). Catalysed by branched-chain amino acid aminotransferase: E5225_09015, E5225_12190.
L-Isoleucine <=> (S)-3-Methyl-2-oxopentanoic acid. L-Isoleucine + 2-Oxoglutarate <=> (S)-3-Methyl-2-oxopentanoic acid + L-Glutamate (R02199, EC 2.6.1.42). Catalysed by branched-chain amino acid aminotransferase: E5225_09015, E5225_12190.
